A KEGG organism pathway
Organism: Algoriphagus sp. NBT04N3 (Prokaryotes > Bacteria > Bacteroidota > Algoriphagus)
Genes are placed on KEGG's reference pathway by orthology. The organism may not use every step.

Reaction sequence 1
1) Pyruvate + Thiamin diphosphate => 2-(alpha-Hydroxyethyl)thiamine diphosphate. Pyruvate + Thiamin diphosphate <=> 2-(alpha-Hydroxyethyl)thiamine diphosphate + CO2 (R00014, EC 1.2.4.1). Catalysed by pyruvate dehydrogenase E1 component subunit alpha: pdhA (GYM62_18325); pyruvate dehydrogenase E1 component subunit beta: GYM62_01565.
2) 2-(alpha-Hydroxyethyl)thiamine diphosphate + Enzyme N6-(lipoyl)lysine <=> [Dihydrolipoyllysine-residue acetyltransferase] S-acetyldihydrolipoyllysine + Thiamin diphosphate (R03270, EC 1.2.4.1). Catalysed by pyruvate dehydrogenase E1 component subunit alpha: pdhA; pyruvate dehydrogenase E1 component subunit beta: GYM62_01565.
3) [Dihydrolipoyllysine-residue acetyltransferase] S-acetyldihydrolipoyllysine <=> Acetyl-CoA + Enzyme N6-(dihydrolipoyl)lysine. Acetyl-CoA + Enzyme N6-(dihydrolipoyl)lysine <=> CoA + [Dihydrolipoyllysine-residue acetyltransferase] S-acetyldihydrolipoyllysine (R02569, EC 2.3.1.12). Catalysed by pyruvate dehydrogenase E2 component (dihydrolipoyllysine-residue acetyltransferase): GYM62_04850.
* Alternative to steps 1-3: Pyruvate => Acetyl-CoA. Pyruvate + CoA + NAD+ <=> Acetyl-CoA + CO2 + NADH + H+ (R00209, EC 1.2.1.104). Catalysed by pyruvate dehydrogenase E1 component subunit alpha: pdhA; pyruvate dehydrogenase E1 component subunit beta: GYM62_01565; dihydrolipoyl dehydrogenase: lpdA (GYM62_00100), lpdA (GYM62_20180); pyruvate dehydrogenase E2 component (dihydrolipoyllysine-residue acetyltransferase): GYM62_04850.
4) Enzyme N6-(dihydrolipoyl)lysine <=> Enzyme N6-(lipoyl)lysine. Enzyme N6-(dihydrolipoyl)lysine + NAD+ <=> Enzyme N6-(lipoyl)lysine + NADH + H+ (R07618, EC 1.8.1.4). Catalysed by dihydrolipoyl dehydrogenase: lpdA.

Reaction sequence 2
1) Phosphoenolpyruvate + CO2 => Oxaloacetate. Orthophosphate + Oxaloacetate <=> H2O + Phosphoenolpyruvate + CO2 (R00345, EC 4.1.1.31). Catalysed by phosphoenolpyruvate carboxylase: GYM62_03235.
2) Oxaloacetate <=> (S)-Malate. (S)-Malate + NAD+ <=> Oxaloacetate + NADH + H+ (R00342, EC 1.1.1.37). Catalysed by malate dehydrogenase: mdh (GYM62_14000).

Further reactions
* (S)-Malate <=> Pyruvate + CO2. (S)-Malate + NADP+ <=> Pyruvate + CO2 + NADPH + H+ (R00216, EC 1.1.1.40). Catalysed by malate dehydrogenase (oxaloacetate-decarboxylating)(NADP+): GYM62_11430.
* Phosphoenolpyruvate => Pyruvate. ATP + Pyruvate <=> ADP + Phosphoenolpyruvate (R00200, EC 2.7.1.40). Catalysed by pyruvate kinase: pyk (GYM62_08920).
* Acetate <=> Acetyl adenylate. ATP + Acetate <=> Diphosphate + Acetyl adenylate (R00316, EC 6.2.1.1). Catalysed by acetyl-CoA synthetase: acs (GYM62_16705).
* Acetyl adenylate <=> Acetyl-CoA. Acetyl adenylate + CoA <=> AMP + Acetyl-CoA (R00236, EC 6.2.1.1). Catalysed by acetyl-CoA synthetase: acs.
* Acetyl-CoA => Acetoacetyl-CoA. 2 Acetyl-CoA <=> CoA + Acetoacetyl-CoA (R00238, EC 2.3.1.9). Catalysed by acetyl-CoA C-acetyltransferase: GYM62_08210.
* Acetyl-CoA => Malonyl-CoA. ATP + Acetyl-CoA + HCO3- <=> ADP + Orthophosphate + Malonyl-CoA (R00742, EC 6.4.1.2). Catalysed by acetyl-CoA carboxylase, biotin carboxylase subunit: accC (GYM62_07685), accC (GYM62_09895); acetyl-CoA carboxylase carboxyl transferase subunit alpha: GYM62_09775; acetyl-CoA carboxylase carboxyl transferase subunit beta: GYM62_16045; acetyl-CoA carboxylase biotin carboxyl carrier protein: accB (GYM62_09890).
* Acetyl-CoA => alpha-Isopropylmalate. alpha-Isopropylmalate + CoA <=> Acetyl-CoA + 3-Methyl-2-oxobutanoic acid + H2O (R01213, EC 2.3.3.13). Catalysed by 2-isopropylmalate synthase: GYM62_00555.
* (R)-Lactate <=> Pyruvate. (R)-Lactate + NAD+ <=> Pyruvate + NADH + H+ (R00704, EC 1.1.1.28). Catalysed by D-lactate dehydrogenase: GYM62_12680.
* Oxaloacetate <=> Phosphoenolpyruvate. ATP + Oxaloacetate <=> ADP + Phosphoenolpyruvate + CO2 (R00341, EC 4.1.1.49). Catalysed by phosphoenolpyruvate carboxykinase (ATP): pckA (GYM62_06135).
* Phosphoenolpyruvate => Pyruvate. Nucleoside triphosphate + Pyruvate <=> NDP + Phosphoenolpyruvate (R02320, EC 2.7.1.40). Catalysed by pyruvate kinase: pyk.
* (S)-Malate <=> Fumarate. (S)-Malate <=> Fumarate + H2O (R01082, EC 4.2.1.2). Catalysed by fumarate hydratase, class II: fumC (GYM62_17590).
* Ethanol <=> Acetaldehyde. Ethanol + NADP+ <=> Acetaldehyde + NADPH + H+ (R00746, EC 1.1.1.2). Catalysed by alcohol dehydrogenase (NADP+): GYM62_05780; alcohol dehydrogenase (NADP+): GYM62_16630.
* Acetaldehyde <=> Acetate. Acetaldehyde + NAD+ + H2O <=> Acetate + NADH + H+ (R00710, EC 1.2.1.3). Catalysed by aldehyde dehydrogenase (NAD+): GYM62_16295.
* Ethanol <=> Acetaldehyde. Ethanol + NAD+ <=> Acetaldehyde + NADH + H+ (R00754, EC 1.1.1.1). Catalysed by alcohol dehydrogenase: GYM62_04260; alcohol dehydrogenase, propanol-preferring: GYM62_04260, adhP (GYM62_10975).
* (R)-S-Lactoylglutathione => (R)-Lactate. (R)-S-Lactoylglutathione + H2O <=> Glutathione + (R)-Lactate (R01736, EC 3.1.2.6). Catalysed by hydroxyacylglutathione hydrolase: GYM62_11485.
* (R)-Lactaldehyde <=> Methylglyoxal. (R)-Lactaldehyde + NAD+ <=> Methylglyoxal + NADH + H+ (R02527, EC 1.1.1.79). Catalysed by glyoxylate/hydroxypyruvate reductase: GYM62_05845.
* (R)-S-Lactoylglutathione <=> Methylglyoxal. (R)-S-Lactoylglutathione <=> Glutathione + Methylglyoxal (R02530, EC 4.4.1.5). Catalysed by lactoylglutathione lyase: GYM62_19110, GYM62_19395, GYM62_20745.

Compounds on the reference map, across all species
Pyruvate; Acetyl-CoA; Acetate; Oxaloacetate; Succinate; Formate; Thiamin diphosphate; Phosphoenolpyruvate; Malonyl-CoA; Acetaldehyde; Fumarate; (S)-Malate; (S)-Lactate; Acetyl phosphate; (R)-Lactate; Acetoacetyl-CoA; (S)-Lactaldehyde; Ethanol; Methylglyoxal; (R)-Lactaldehyde; (R)-2-Hydroxybutane-1,2,4-tricarboxylate; (R)-2-Ethylmalate; alpha-Isopropylmalate; Acetylenedicarboxylate; (R)-S-Lactoylglutathione; 2-Hydroxyethylenedicarboxylate; 2-(alpha-Hydroxyethyl)thiamine diphosphate; Acetyl adenylate; 2-Propylmalate; Enzyme N6-(lipoyl)lysine; Enzyme N6-(dihydrolipoyl)lysine; [Dihydrolipoyllysine-residue acetyltransferase] S-acetyldihydrolipoyllysine

Name of this pathway: Pyruvate metabolism - Algoriphagus sp. NBT04N3
KEGG pathway algo00620
Class: Metabolism > Carbohydrate metabolism

Modules complete in this genome
* CAM (Crassulacean acid metabolism), dark (M00168)
* Pyruvate oxidation, pyruvate => acetyl-CoA (M00307)

Related pathways
* Glycolysis / Gluconeogenesis; Citrate cycle (TCA cycle); Fatty acid biosynthesis; Alanine, aspartate and glutamate metabolism; Glycine, serine and threonine metabolism; Valine, leucine and isoleucine biosynthesis; Lysine biosynthesis; Glyoxylate and dicarboxylate metabolism; Propanoate metabolism; Butanoate metabolism; Nicotinate and nicotinamide metabolism
